Ethylene biosynthesis and signaling

Organism: Zea mays
Source: Plant Reactome R-ZMA-5225808

Inferred computationally, by protein orthology, from the curated rice pathway; names of forms and residue numbers follow that pathway's proteins.

Part of: Hormone signaling, transport, and metabolism
Sub-pathways:
- Ethylene biosynthesis from methionine
- Ethylene mediated signaling

Participating genes (sub-pathways included) (13): LOC100191838, LOC100193682, LOC100194360, LOC100217270, LOC100274398, LOC100279822, LOC100279981, LOC100282324, LOC100285687, LOC100382364, LOC103646045, LOC107521951, Orphan84